Organism: Thioclava atlantica. Proteins placed by automatic annotation (unreviewed entries).

Sub-pathway: isocitrate from oxaloacetate
Step 1 of 2: citrate synthase (unknown stereospecificity) (EC 2.3.3.16); citrate (Si)-synthase (EC 2.3.3.1). Genes: DW2_02565 (A0A085U208)
  oxaloacetate + acetyl-CoA + H2O = citrate + CoA + H(+) [RHEA:16845]
Step 2 of 2: aconitate hydratase (EC 4.2.1.3); 2-methylisocitrate dehydratase (EC 4.2.1.99). Genes: DW2_03599 (A0A085U065)
  citrate = D-threo-isocitrate [RHEA:10336]
  (2S,3R)-3-hydroxybutane-1,2,3-tricarboxylate = 2-methyl-cis-aconitate + H2O [RHEA:17941]

Sub-pathway: succinate from succinyl-CoA (ligase route)
Step 1 of 1: succinate--CoA ligase (ADP-forming) (EC 6.2.1.5); succinate--CoA ligase (GDP-forming) (EC 6.2.1.4). Genes: sucD (DW2_04875, A0A085TYY7)
  succinate + ATP + CoA = succinyl-CoA + ADP + phosphate [RHEA:17661]
  GTP + succinate + CoA = succinyl-CoA + GDP + phosphate [RHEA:22120]
Step 1 of 1: succinate--CoA ligase (ADP-forming) (EC 6.2.1.5); succinate--CoA ligase (GDP-forming) (EC 6.2.1.4); malate--CoA ligase (EC 6.2.1.9). Genes: sucC (DW2_04870, A0A085TYY6)
  succinate + ATP + CoA = succinyl-CoA + ADP + phosphate [RHEA:17661]
  GTP + succinate + CoA = succinyl-CoA + GDP + phosphate [RHEA:22120]
  (S)-malate + ATP + CoA = (S)-malyl-CoA + ADP + phosphate [RHEA:26193]

Sub-pathway: fumarate from succinate (eukaryal route)
Step 1 of 1: succinate dehydrogenase (EC 1.3.5.1). Genes: sdhB (DW2_04805, A0A085TYX3), sdhA (DW2_04815, A0A085TYX5)
  a quinone + succinate = fumarate + a quinol [RHEA:40523]

Sub-pathway: (S)-malate from fumarate
Step 1 of 1: fumarate hydratase (EC 4.2.1.2). Genes: fumC (DW2_08362, A0A085TXI1)
  (S)-malate = fumarate + H2O [RHEA:12460]

Pathway: tricarboxylic acid cycle (carbohydrate metabolism) in Thioclava atlantica.
